N(7)-methylguanine-tRNA biosynthesis in Hippocampus comes

Class: tRNA modification. Proteins placed by automatic annotation (unreviewed entries).

Member: tRNA (guanine(46)-N(7))-methyltransferase (EC 2.1.1.33). Genes: METTL1 (A0A3Q2YF50)
  guanosine(46) in tRNA + S-adenosyl-L-methionine = N(7)-methylguanosine(46) in tRNA + S-adenosyl-L-homocysteine [RHEA:42708]
Other members. Genes: ENSHCOG00000018175.1 (A0A3Q2Y9Z3)
